A KEGG organism pathway
Organism: Pigmentibacter sp. JX0631 (Prokaryotes > Bacteria > Bdellovibrionota > Pigmentibacter)
Projected from a reference pathway through KEGG orthologs, so not all of it need apply to this organism.

## Interactions and regulation (reference wiring, genes placed by orthology)
QEJ31_14955 [oxa] inhibits beta-Lactam antibiotics.
beta-Lactam antibiotics inhibits QEJ31_02450 [mrcA], mrdA, QEJ31_02805 [ftsI]/QEJ31_07570 [ftsI] and the complex of QEJ31_13995 [acrB] + QEJ31_14000 [acrA] + QEJ31_02290 [tolC].
beta-Lactam antibiotics indirectly activates oppB group (oppB, oppC, oppD, oppF, QEJ31_00425 [oppA], QEJ31_00635 [oppA], QEJ31_04035 [oppA], QEJ31_11080 [oppA], QEJ31_12625 [oppA], QEJ31_13240 [oppA], QEJ31_13260 [oppA]).
oppB group indirectly activates QEJ31_15650 [nagZ].

## Genes
QEJ31_15650: glycoside hydrolase family 3 N-terminal domain-containing protein [K01207; EC 3.2.1.52]
QEJ31_00425: peptide ABC transporter substrate-binding protein [K15580]
QEJ31_00635: peptide ABC transporter substrate-binding protein [K15580]
QEJ31_04035: ABC transporter substrate-binding protein [K15580]
QEJ31_11080: peptide ABC transporter substrate-binding protein [K15580]
QEJ31_12625: peptide ABC transporter substrate-binding protein [K15580]
QEJ31_13240: peptide ABC transporter substrate-binding protein [K15580]
QEJ31_13260: peptide ABC transporter substrate-binding protein [K15580]
oppB (QEJ31_12620): oligopeptide ABC transporter permease OppB [K15581]
oppC (QEJ31_12615): oligopeptide ABC transporter permease OppC [K15582]
oppD (QEJ31_12610): oligopeptide ABC transporter ATP-binding protein OppD [K15583]
oppF (QEJ31_12605): murein tripeptide/oligopeptide ABC transporter ATP binding protein OppF [K10823]
QEJ31_14000: efflux RND transporter periplasmic adaptor subunit [K03585]
QEJ31_13995: efflux RND transporter permease subunit [K18138]
QEJ31_02290: TolC family protein [K12340]
QEJ31_02450: PBP1A family penicillin-binding protein [K05366; EC 2.4.99.28, 3.4.16.4]
mrdA (QEJ31_01430): penicillin-binding protein 2 [K05515; EC 3.4.16.4]
QEJ31_02805: penicillin-binding protein 2 [K03587; EC 3.4.16.4]
QEJ31_07570: penicillin-binding protein 2 [K03587; EC 3.4.16.4]
QEJ31_14955: penicillin-binding transpeptidase domain-containing protein [K17838; EC 3.5.2.6]

Name of this pathway: beta-Lactam resistance - Pigmentibacter sp. JX0631
KEGG pathway pij01501
Class: Human Diseases > Drug resistance: antimicrobial
